Polyprenyl Metabolism in Rhodococcus defluvii Ca11
Subsystem of EMBL GEMs Rhodococcus defluvii Ca11, a genome-scale metabolic model of Rhodococcus defluvii Ca11. It holds 4 reactions and 1 gene.
The model file names no subsystems; reactions are grouped by the subsystem or pathway that their identifiers have in BiGG, VMH, KEGG or MetaCyc, so a group may be only a fragment of its pathway.

1. DCPDPS
   Farnesyl diphosphate + 7 Isopentenyl diphosphate -> 7 Diphosphate + (E,E,E,E,E,E,E,Z,Z) Decaprenyl diphosphate  (cytosol)

2. UDPDPS2
   Isopentenyl diphosphate + (E,E,E,E,E,E,E,Z,Z) Decaprenyl diphosphate -> Diphosphate + Undecaprenyl diphosphate  (cytosol)
   Genes: WP_031938263.1

3. Decaprenyl synthase (DPPS), EC 2.5.1.91
   Farnesyl diphosphate + 7 Isopentenyl diphosphate -> 7 Diphosphate + All trans Decaprenyl diphosphate  (cytosol)

4. Undecaprenyl-diphosphate synthase (UDPDPS)
   Isopentenyl diphosphate + All trans Decaprenyl diphosphate -> Diphosphate + Undecaprenyl diphosphate  (cytosol)
   Genes: WP_031938263.1